One subsystem of EMBL GEMs Lactobacillus coryniformis subsp coryniformis KCTC 3167 DSM 20001, a genome-scale metabolic model of Lactobacillus coryniformis subsp coryniformis KCTC 3167 DSM 20001: 9 reactions and 15 genes.
The model file names no subsystems; reactions are grouped by the subsystem or pathway that their identifiers have in BiGG, VMH, KEGG or MetaCyc, so a group may be only a fragment of its pathway.

- Acetaldehyde + CoA + NAD+ <=> Acetyl-CoA + H+ + NADH in the cytosol. Acetaldehyde dehydrogenase (acetylating) (EC 1.2.1.10), encoded by WP_010010669.1.
- Acetyl-CoA + Phosphate <=> Acetyl phosphate + CoA in the cytosol. Phosphotransacetylase (EC 2.3.1.8), encoded by WP_003677876.1.
- Acetate + ATP <=> Acetyl phosphate + ADP in the cytosol. Acetate kinase (EC 2.7.2.15), encoded by WP_003679478.1 or WP_010010193.1.
- Acetol + H+ + NADPH => (S)-Propane-1,2-diol + NADP+ in the cytosol. Aldose reductase (acetol), encoded by WP_003677109.1.
- L-Lactate <=> D-Lactate in the cytosol. Lactate racemase (EC 5.1.2.1), encoded by WP_010011985.1.
- D-Lactate + NAD+ <=> H+ + NADH + Pyruvate in the cytosol. D-lactate dehydrogenase (EC 1.1.1.28), encoded by WP_003677032.1 or WP_010010295.1.
- CoA + Pyruvate => Acetyl-CoA + Formate in the cytosol. Pyruvate formate lyase (EC 2.3.1.54), encoded by WP_010009944.1 or (WP_003679083.1 and WP_010009944.1) or (WP_010011553.1 and WP_010011555.1).
- H+ + H2O + 1.5 O2 + Phosphate + Pyruvate => Acetyl phosphate + CO2 + 2 Hydrogen peroxide in the cytosol. Pyruvate Oxidase (2), encoded by WP_010012032.1.
- H+ + Oxaloacetate => CO2 + Pyruvate in the cytosol. Oxaloacetate decarboxylase (EC 4.1.1.3), encoded by WP_010011834.1 or (WP_010009105.1 and WP_010011834.1).

Genes: WP_010010669.1, WP_003679478.1, WP_010010193.1, WP_003677109.1, WP_010011985.1, WP_003677032.1, WP_010010295.1, WP_010011834.1, WP_010009105.1, WP_010009944.1, WP_003679083.1, WP_010011553.1, WP_010011555.1, WP_010012032.1, WP_003677876.1

Subsystem: Pyruvate metabolism